Glycerophospholipid metabolism in Ahniella affigens

Class: Membrane lipid metabolism. Proteins placed by automatic annotation (unreviewed entries).

Member: glycerol-3-phosphate dehydrogenase [NAD(P)(+)] (EC 1.1.1.94); glycerol-3-phosphate dehydrogenase (NAD(+)) (EC 1.1.1.8). Genes: gpsA (C7S18_00275, A0A2P1PLL7)
  sn-glycerol 3-phosphate + NAD(+) = dihydroxyacetone phosphate + NADH + H(+) [RHEA:11092]
  sn-glycerol 3-phosphate + NADP(+) = dihydroxyacetone phosphate + NADPH + H(+) [RHEA:11096]
